Organism: Sulfitobacter brevis. Proteins placed by automatic annotation (unreviewed entries).

Sub-pathway: 1-deoxy-D-xylulose 5-phosphate from D-glyceraldehyde 3-phosphate and pyruvate
Step 1 of 1: 1-deoxy-D-xylulose-5-phosphate synthase (EC 2.2.1.7). Genes: dxs (SAMN04488523_105278, A0A1I1YNA7)
  D-glyceraldehyde 3-phosphate + pyruvate + H(+) = 1-deoxy-D-xylulose 5-phosphate + CO2 [RHEA:12605]

Pathway: 1-deoxy-D-xylulose 5-phosphate biosynthesis (metabolic intermediate biosynthesis) in Sulfitobacter brevis.
